A KEGG organism pathway
Organism: Rhagoletis zephyria (snowberry fruit fly) (Eukaryotes > Animals > Insects > Diptera)
Derived from the reference map by orthology, which does not show that the pathway is active here.

[Reaction sequence 1]
1. Palmitoyl-CoA => trans-Hexadec-2-enoyl-CoA. Palmitoyl-CoA + FAD <=> trans-Hexadec-2-enoyl-CoA + FADH2 (R01279, EC 1.3.3.6, 1.3.8.7, 1.3.8.9). Catalysed by acyl-CoA oxidase: LOC108366627 (108366627), Acox3 (108366870), ACOX1 (108369619), LOC108379962 (108379962), LOC108361270 (108361270), LOC108374335 (108374335), LOC108375132 (108375132); acyl-CoA dehydrogenase: 108366883, 108382421, Mcad (108363104); very long chain acyl-CoA dehydrogenase: 108378210, Acadvl (108361541), 108354643.
2. trans-Hexadec-2-enoyl-CoA <=> (S)-3-Hydroxyhexadecanoyl-CoA. (S)-3-Hydroxyhexadecanoyl-CoA <=> trans-Hexadec-2-enoyl-CoA + H2O (R04738, EC 4.2.1.17). Catalysed by enoyl-CoA hydratase: 108383004, 108373217, Echs1 (108364353); enoyl-CoA hydratase / long-chain 3-hydroxyacyl-CoA dehydrogenase: 108375603, 108354841.
3. (S)-3-Hydroxyhexadecanoyl-CoA <=> 3-Oxopalmitoyl-CoA. (S)-3-Hydroxyhexadecanoyl-CoA + NAD+ <=> 3-Oxopalmitoyl-CoA + NADH + H+ (R04737, EC 1.1.1.211, 1.1.1.35). Catalysed by 3-hydroxyacyl-CoA dehydrogenase: 108378561; enoyl-CoA hydratase / long-chain 3-hydroxyacyl-CoA dehydrogenase: 108375603, 108354841.
4. 3-Oxopalmitoyl-CoA <=> Tetradecanoyl-CoA + Acetyl-CoA. Tetradecanoyl-CoA + Acetyl-CoA <=> CoA + 3-Oxopalmitoyl-CoA (R03991, EC 2.3.1.16). Catalysed by acetyl-CoA acyltransferase 2: 108379974, yip2 (108374170), 108375335; acetyl-CoA acyltransferase: 108377479, Mtpbeta (108360490), 108380508, 108380509.
5. Tetradecanoyl-CoA => trans-Tetradec-2-enoyl-CoA. Tetradecanoyl-CoA + FAD <=> trans-Tetradec-2-enoyl-CoA + FADH2 (R03990, EC 1.3.3.6, 1.3.8.7, 1.3.8.9). Catalysed by acyl-CoA oxidase: LOC108366627, Acox3, ACOX1, LOC108379962, LOC108361270, LOC108374335, LOC108375132; acyl-CoA dehydrogenase: 108366883, 108382421, Mcad; very long chain acyl-CoA dehydrogenase: 108378210, Acadvl, 108354643.
6. trans-Tetradec-2-enoyl-CoA <=> (S)-3-Hydroxytetradecanoyl-CoA. (S)-3-Hydroxytetradecanoyl-CoA <=> trans-Tetradec-2-enoyl-CoA + H2O (R04740, EC 4.2.1.17). Catalysed by enoyl-CoA hydratase: 108383004, 108373217, Echs1; enoyl-CoA hydratase / long-chain 3-hydroxyacyl-CoA dehydrogenase: 108375603, 108354841.
7. (S)-3-Hydroxytetradecanoyl-CoA <=> 3-Oxotetradecanoyl-CoA. (S)-3-Hydroxytetradecanoyl-CoA + NAD+ <=> 3-Oxotetradecanoyl-CoA + NADH (R04739, EC 1.1.1.211, 1.1.1.35). Catalysed by 3-hydroxyacyl-CoA dehydrogenase: 108378561; enoyl-CoA hydratase / long-chain 3-hydroxyacyl-CoA dehydrogenase: 108375603, 108354841.
8. 3-Oxotetradecanoyl-CoA <=> Lauroyl-CoA + Acetyl-CoA. Lauroyl-CoA + Acetyl-CoA <=> CoA + 3-Oxotetradecanoyl-CoA (R03858, EC 2.3.1.16). Catalysed by acetyl-CoA acyltransferase 2: 108379974, yip2, 108375335; acetyl-CoA acyltransferase: 108377479, Mtpbeta, 108380508, 108380509.
9. Lauroyl-CoA => 2-trans-Dodecenoyl-CoA. Lauroyl-CoA + FAD <=> 2-trans-Dodecenoyl-CoA + FADH2 (R03857, EC 1.3.3.6, 1.3.8.7). Catalysed by acyl-CoA oxidase: LOC108366627, Acox3, ACOX1, LOC108379962, LOC108361270, LOC108374335, LOC108375132; acyl-CoA dehydrogenase: 108366883, 108382421, Mcad.
10. 2-trans-Dodecenoyl-CoA <=> (S)-3-Hydroxydodecanoyl-CoA. (S)-3-Hydroxydodecanoyl-CoA <=> 2-trans-Dodecenoyl-CoA + H2O (R04170, EC 4.2.1.17). Catalysed by enoyl-CoA hydratase: 108383004, 108373217, Echs1; enoyl-CoA hydratase / long-chain 3-hydroxyacyl-CoA dehydrogenase: 108375603, 108354841.
11. (S)-3-Hydroxydodecanoyl-CoA <=> 3-Oxododecanoyl-CoA. (S)-3-Hydroxydodecanoyl-CoA + NAD+ <=> 3-Oxododecanoyl-CoA + NADH + H+ (R04741, EC 1.1.1.211, 1.1.1.35). Catalysed by 3-hydroxyacyl-CoA dehydrogenase: 108378561; enoyl-CoA hydratase / long-chain 3-hydroxyacyl-CoA dehydrogenase: 108375603, 108354841.
12. 3-Oxododecanoyl-CoA <=> Decanoyl-CoA + Acetyl-CoA. Decanoyl-CoA + Acetyl-CoA <=> CoA + 3-Oxododecanoyl-CoA (R04742, EC 2.3.1.16). Catalysed by acetyl-CoA acyltransferase 2: 108379974, yip2, 108375335; acetyl-CoA acyltransferase: 108377479, Mtpbeta, 108380508, 108380509.
13. Decanoyl-CoA => trans-Dec-2-enoyl-CoA. Decanoyl-CoA + FAD <=> trans-Dec-2-enoyl-CoA + FADH2 (R04754, EC 1.3.3.6, 1.3.8.7). Catalysed by acyl-CoA oxidase: LOC108366627, Acox3, ACOX1, LOC108379962, LOC108361270, LOC108374335, LOC108375132; acyl-CoA dehydrogenase: 108366883, 108382421, Mcad.
14. trans-Dec-2-enoyl-CoA <=> (S)-Hydroxydecanoyl-CoA. (S)-Hydroxydecanoyl-CoA <=> trans-Dec-2-enoyl-CoA + H2O (R04744, EC 4.2.1.17). Catalysed by enoyl-CoA hydratase: 108383004, 108373217, Echs1; enoyl-CoA hydratase / long-chain 3-hydroxyacyl-CoA dehydrogenase: 108375603, 108354841.
15. (S)-Hydroxydecanoyl-CoA <=> 3-Oxodecanoyl-CoA. (S)-Hydroxydecanoyl-CoA + NAD+ <=> 3-Oxodecanoyl-CoA + NADH + H+ (R04743, EC 1.1.1.211, 1.1.1.35). Catalysed by 3-hydroxyacyl-CoA dehydrogenase: 108378561; enoyl-CoA hydratase / long-chain 3-hydroxyacyl-CoA dehydrogenase: 108375603, 108354841.
16. 3-Oxodecanoyl-CoA <=> Octanoyl-CoA + Acetyl-CoA. Octanoyl-CoA + Acetyl-CoA <=> CoA + 3-Oxodecanoyl-CoA (R03778, EC 2.3.1.16). Catalysed by acetyl-CoA acyltransferase 2: 108379974, yip2, 108375335; acetyl-CoA acyltransferase: 108377479, Mtpbeta, 108380508, 108380509.
17. Octanoyl-CoA => trans-Oct-2-enoyl-CoA. Octanoyl-CoA + FAD <=> trans-Oct-2-enoyl-CoA + FADH2 (R03777, EC 1.3.3.6, 1.3.8.7). Catalysed by acyl-CoA oxidase: LOC108366627, Acox3, ACOX1, LOC108379962, LOC108361270, LOC108374335, LOC108375132; acyl-CoA dehydrogenase: 108366883, 108382421, Mcad.
18. trans-Oct-2-enoyl-CoA <=> (S)-3-Hydroxyoctanoyl-CoA. (S)-3-Hydroxyoctanoyl-CoA <=> trans-Oct-2-enoyl-CoA + H2O (R04746, EC 4.2.1.17). Catalysed by enoyl-CoA hydratase: 108383004, 108373217, Echs1; enoyl-CoA hydratase / long-chain 3-hydroxyacyl-CoA dehydrogenase: 108375603, 108354841.
19. (S)-3-Hydroxyoctanoyl-CoA <=> 3-Oxooctanoyl-CoA. (S)-3-Hydroxyoctanoyl-CoA + NAD+ <=> 3-Oxooctanoyl-CoA + NADH + H+ (R04745, EC 1.1.1.211, 1.1.1.35). Catalysed by 3-hydroxyacyl-CoA dehydrogenase: 108378561; enoyl-CoA hydratase / long-chain 3-hydroxyacyl-CoA dehydrogenase: 108375603, 108354841.
20. 3-Oxooctanoyl-CoA <=> Hexanoyl-CoA + Acetyl-CoA. Hexanoyl-CoA + Acetyl-CoA <=> CoA + 3-Oxooctanoyl-CoA (R04747, EC 2.3.1.16). Catalysed by acetyl-CoA acyltransferase 2: 108379974, yip2, 108375335; acetyl-CoA acyltransferase: 108377479, Mtpbeta, 108380508, 108380509.
21. Hexanoyl-CoA => trans-Hex-2-enoyl-CoA. Hexanoyl-CoA + FAD <=> trans-Hex-2-enoyl-CoA + FADH2 (R04751, EC 1.3.3.6, 1.3.8.1, 1.3.8.5, 1.3.8.7). Catalysed by acyl-CoA oxidase: LOC108366627, Acox3, ACOX1, LOC108379962, LOC108361270, LOC108374335, LOC108375132; butyryl-CoA dehydrogenase: Arc42 (108374669); acyl-CoA dehydrogenase: 108366883, 108382421, Mcad; short-chain 2-methylacyl-CoA dehydrogenase: 108376214, 108375241.
22. trans-Hex-2-enoyl-CoA <=> (S)-Hydroxyhexanoyl-CoA. (S)-Hydroxyhexanoyl-CoA <=> trans-Hex-2-enoyl-CoA + H2O (R04749, EC 4.2.1.17). Catalysed by enoyl-CoA hydratase: 108383004, 108373217, Echs1; enoyl-CoA hydratase / long-chain 3-hydroxyacyl-CoA dehydrogenase: 108375603, 108354841.
23. (S)-Hydroxyhexanoyl-CoA <=> 3-Oxohexanoyl-CoA. (S)-Hydroxyhexanoyl-CoA + NAD+ <=> 3-Oxohexanoyl-CoA + NADH + H+ (R04748, EC 1.1.1.211, 1.1.1.35). Catalysed by 3-hydroxyacyl-CoA dehydrogenase: 108378561; enoyl-CoA hydratase / long-chain 3-hydroxyacyl-CoA dehydrogenase: 108375603, 108354841.
24. 3-Oxohexanoyl-CoA <=> Butanoyl-CoA + Acetyl-CoA. Acetyl-CoA + Butanoyl-CoA <=> CoA + 3-Oxohexanoyl-CoA (R01177, EC 2.3.1.16, 2.3.1.9). Catalysed by acetyl-CoA C-acetyltransferase: 108368608, 108369912, 108379894, Acat2 (108360328), Acat1 (108358507); acetyl-CoA acyltransferase 2: 108379974, yip2, 108375335; acetyl-CoA acyltransferase: 108377479, Mtpbeta, 108380508, 108380509.
25. Butanoyl-CoA => Crotonoyl-CoA. Butanoyl-CoA + FAD <=> FADH2 + Crotonoyl-CoA (R01175, EC 1.3.3.6, 1.3.8.1, 1.3.8.7). Catalysed by acyl-CoA oxidase: LOC108366627, Acox3, ACOX1, LOC108379962, LOC108361270, LOC108374335, LOC108375132; butyryl-CoA dehydrogenase: Arc42; acyl-CoA dehydrogenase: 108366883, 108382421, Mcad; short-chain 2-methylacyl-CoA dehydrogenase: 108376214, 108375241.
26. Crotonoyl-CoA <=> (S)-3-Hydroxybutanoyl-CoA. (S)-3-Hydroxybutanoyl-CoA <=> Crotonoyl-CoA + H2O (R03026, EC 4.2.1.17). Catalysed by enoyl-CoA hydratase: 108383004, 108373217, Echs1; enoyl-CoA hydratase / long-chain 3-hydroxyacyl-CoA dehydrogenase: 108375603, 108354841.
27. (S)-3-Hydroxybutanoyl-CoA <=> Acetoacetyl-CoA. (S)-3-Hydroxybutanoyl-CoA + NAD+ <=> Acetoacetyl-CoA + NADH + H+ (R01975, EC 1.1.1.35). Catalysed by 3-hydroxyacyl-CoA dehydrogenase: 108378561.
28. Acetoacetyl-CoA <=> Acetyl-CoA. 2 Acetyl-CoA <=> CoA + Acetoacetyl-CoA (R00238, EC 2.3.1.16, 2.3.1.9). Catalysed by acetyl-CoA C-acetyltransferase: 108368608, 108369912, 108379894, Acat2, Acat1; acetyl-CoA acyltransferase 2: 108379974, yip2, 108375335; acetyl-CoA acyltransferase: 108377479, Mtpbeta, 108380508, 108380509.

[Further reactions]
  Hexadecanoic acid <=> Palmitoyl-CoA. ATP + Hexadecanoic acid + CoA <=> AMP + Palmitoyl-CoA + Diphosphate (R01280, EC 6.2.1.3). Catalysed by long-chain-fatty-acid---CoA ligase: 108368344, 108368345, Acsl (108369257), 108380018, 108362725; long-chain-fatty-acid---CoA ligase: bgm (108365633), 108365634, 108365635, 108375218, 108375219.
  L-Palmitoylcarnitine => Palmitoyl-CoA. Palmitoyl-CoA + L-Carnitine <=> CoA + L-Palmitoylcarnitine (R01923, EC 2.3.1.21). Catalysed by carnitine O-palmitoyltransferase 1, liver isoform: whd (108368240); carnitine O-palmitoyltransferase 2: CPT2 (108362965).
  Glutaryl-CoA => Crotonoyl-CoA. Glutaryl-CoA + FAD <=> FADH2 + Crotonoyl-CoA + CO2 (R02487, EC 1.3.8.6). Catalysed by glutaryl-CoA dehydrogenase: 108367602, 108365091, 108357476.
  cis,cis-3,6-Dodecadienoyl-CoA <=> trans,cis-Lauro-2,6-dienoyl-CoA (R04756, EC 5.3.3.8). Catalysed by Delta3-Delta2-enoyl-CoA isomerase: 108366960, 108358188; Delta3-Delta2-enoyl-CoA isomerase: 108374085, Dci (108355743).
  Primary alcohol <=> Aldehyde. Primary alcohol + NAD+ <=> Aldehyde + NADH + H+ (R00623, EC 1.1.1.1). Catalysed by S-(hydroxymethyl)glutathione dehydrogenase / alcohol dehydrogenase: 108369754, 108371433, Fdh (108372304); alcohol dehydrogenase 1/7: 108378126.
  Aldehyde <=> Fatty acid. Aldehyde + NAD+ + H2O <=> Fatty acid + NADH + H+ (R00631, EC 1.2.1.3). Catalysed by aldehyde dehydrogenase (NAD+): 108368570, 108368576, 108369794, 108375505, 108354204; aldehyde dehydrogenase family 7 member A1: 108379145, Aldh7A1 (108360324).

Name of this pathway: Fatty acid degradation - Rhagoletis zephyria (snowberry fruit fly)
KEGG pathway rze00071
Class: Metabolism > Lipid metabolism

[Modules complete in this genome]
  beta-Oxidation, acyl-CoA synthesis (M00086)
  beta-Oxidation (M00087)
